Type IV secretion system in Dinoroseobacter shibae DFL 12 DSM 16493

Genome GCF_000018145.1 (Alphaproteobacteria); 8 of 18 orthologous groups present.

- VirB2, Type IV secretion/DNA transfer system pilin VirB2/TrbC (COG3838): DSHI_RS18415 (WP_012187163.1, 97 aa)
- VirB3, Type IV secretion system core protein VirB3 (COG3702): DSHI_RS18420 (WP_008327373.1, 92 aa)
- VirB4, Type IV secretion system ATPase VirB4 (COG3451): DSHI_RS18425 (WP_012187162.1, 791 aa), DSHI_RS20020 (WP_012187325.1, 787 aa)
- VirB6, Type IV secretion/DNA transfer system core protein VirB6, VirB6//TrbL family (COG3704): DSHI_RS18470 (WP_012187152.1, 358 aa), DSHI_RS20065 (WP_012187334.1, 358 aa)
- VirB8, Type IV secretion/DNA transfer system core protein VirB8 (COG3736): DSHI_RS18440 (WP_012187158.1, 218 aa), DSHI_RS20035 (WP_012187329.1, 217 aa)
- VirB9, Type IV secretion/DNA transfer system protein VirB9/TraO/TrbG/CagX (COG3504): DSHI_RS18445 (WP_012187157.1, 231 aa), DSHI_RS20040 (WP_012187330.1, 231 aa)
- VirB10, Type IV secretion/DNA transfer system protein VirB10/TraF (COG2948): DSHI_RS18450 (WP_012187156.1, 459 aa), DSHI_RS20045 (WP_012187331.1, 459 aa)
- VirD4, Type IV secretion/DNA transfer system ATPase VirD4/TraG/TraD (COG3505): DSHI_RS18490 (WP_012187148.1, 667 aa), DSHI_RS20080 (WP_044029496.1, 666 aa)
Not found in this genome: VirB1 (COG6031), VirB5 (COG6032), VirB7 (COG6033), VirB11 (COG0630), VirD2 (COG3843), VirJ (COG3946), TraF (COG4959), TrbD (COG5268), TrbF (COG3701), TrbL (COG3846)
